Glycogen metabolism in Umbelopsis isabellina

Class: Glycan biosynthesis. Proteins placed by automatic annotation (unreviewed entries).

Other members. Genes: INT43_002148 (A0A8H7Q5M6)
